One subsystem of Gut microbiome atlas model msp_0664, a genome-scale metabolic model of unclassified Ruminococcaceae (metagenomic species pangenome msp_0664): 16 reactions.
The model file names no subsystems; reactions are grouped by the subsystem or pathway that their identifiers have in BiGG, VMH, KEGG or MetaCyc, so a group may be only a fragment of its pathway.

1. ATP:L-aspartate 4-phosphotransferase, EC 2.7.2.4
   ATP + L-Aspartate + H+ <-> ADP + 4-Phospho-L-aspartate  (cytosol)

2. L-Aspartate-4-semialdehyde:NADP+ oxidoreductase (phosphorylating), EC 1.2.1.11
   NADP + Phosphate + L-Aspartate4-semialdehyde <-> NADPH + 4-Phospho-L-aspartate  (cytosol)

3. Sarcosine:oxygen oxidoreductase (demethylating), EC 1.5.3.1
   H2O + O2 + Sarcosine -> H2O2 + Glycine + Formaldehyde  (cytosol)

4. Glycine:2-oxoglutarate aminotransferase, EC 2.6.1.4
   2-Oxoglutarate + Glycine <-> L-Glutamate + Glyoxalate  (cytosol)

5. 3-Phosphoserine:2-oxoglutarate aminotransferase, EC 2.6.1.52
   2-Oxoglutarate + phosphoserine <-> L-Glutamate + 3-Phosphonooxypyruvate  (cytosol)

6. L-2,4-diaminobutyrate:2-oxoglutarate 4-aminotransferase, EC 2.6.1.76
   L-Glutamate + L-Aspartate4-semialdehyde <-> 2-Oxoglutarate + L-2,4-Diaminobutyrate  (cytosol)

7. L-2,4-diaminobutanoate carboxy-lyase, EC 4.1.1.86
   H+ + L-2,4-Diaminobutyrate -> CO2 + 1,3-Propanediamine  (cytosol)

8. 3-Phospho-D-glycerate:NAD+ 2-oxidoreductase, EC 1.1.1.95
   NADH + H+ + 3-Phosphonooxypyruvate -> NAD + 3-Phosphoglycerate  (cytosol)

9. 5,10-Methylenetetrahydrofolate:glycine hydroxymethyltransferase, EC 2.1.2.1
   H2O + Glycine + 5-10-Methylenetetrahydrofolate <-> L-Serine + Tetrahydrofolate  (cytosol)

10. L-serine ammonia-lyase, EC 4.2.1.13, 4.3.1.15, 4.3.1.17, 4.3.1.19
   L-Serine -> NH3 + Pyruvate  (cytosol)

11. L-Serine hydro-lyase (adding indoleglycerol-phosphate), EC 4.2.1.20
   L-Serine + Indoleglycerol phosphate -> H2O + L-Tryptophan + Glyceraldehyde3-phosphate  (cytosol)

12. CDPdiacylglycerol:L-serine 3-O-phosphatidyltransferase, EC 2.7.8.8
   L-Serine + CDP-diacylglycerol -> CMP + H+ + ps_BS  (cytosol)

13. L-Cystathionine Lysteine-lyase (deaminating), EC 4.4.1.1
   H2O + Cystathionine <-> NH3 + L-Cysteine + 2-Oxobutyrate  (cytosol)

14. ATP:L-homoserine O-phosphotransferase, EC 2.7.1.39
   ATP + L-Homoserine -> ADP + O-Phospho-L-homoserine  (cytosol)

15. O-Phospho-L-homoserine phospho-lyase (adding water), EC 4.2.3.1, 4.2.99.2
   H2O + O-Phospho-L-homoserine -> Phosphate + H+ + L-Threonine  (cytosol)

16. L-threonine ammonia-lyase, EC 4.3.1.19
   L-Threonine -> NH3 + 2-Oxobutyrate  (cytosol)

Subsystem: Glycine, serine and threonine metabolism